Pathway: Terpenoid backbone biosynthesis - Pseudomonas hamedanensis
KEGG pathway phv00900
Organism: Pseudomonas hamedanensis (Prokaryotes > Bacteria > other Gammaproteobacteria > Pseudomonas)
The steps and any description are KEGG's general ones. This genome's genes are matched to them by orthology.
Only part of this genome's gene assignments is listed here.
Class: Metabolism > Metabolism of terpenoids and polyketides

## C5 isoprenoid biosynthesis, non-mevalonate pathway (module M00096, partly present)
(1) D-Glyceraldehyde 3-phosphate + Pyruvate <=> 1-Deoxy-D-xylulose 5-phosphate. Pyruvate + D-Glyceraldehyde 3-phosphate <=> 1-Deoxy-D-xylulose 5-phosphate + CO2 (R05636, EC 2.2.1.7). Catalysed by 1-deoxy-D-xylulose-5-phosphate synthase: dxs (HU739_025725).
(2) 1-Deoxy-D-xylulose 5-phosphate => 2-C-Methyl-D-erythritol 4-phosphate. 2-C-Methyl-D-erythritol 4-phosphate + NADP+ <=> 1-Deoxy-D-xylulose 5-phosphate + NADPH + H+ (R05688, EC 1.1.1.267). Catalysed by 1-deoxy-D-xylulose-5-phosphate reductoisomerase: ispC (HU739_011980).
(3) 2-C-Methyl-D-erythritol 4-phosphate => 4-(Cytidine 5'-diphospho)-2-C-methyl-D-erythritol. 2-C-Methyl-D-erythritol 4-phosphate + CTP <=> 4-(Cytidine 5'-diphospho)-2-C-methyl-D-erythritol + Diphosphate (R05633, EC 2.7.7.60). Catalysed by 2-C-methyl-D-erythritol 4-phosphate cytidylyltransferase: ispD (HU739_011900).
(4) 4-(Cytidine 5'-diphospho)-2-C-methyl-D-erythritol => 2-Phospho-4-(cytidine 5'-diphospho)-2-C-methyl-D-erythritol. 4-(Cytidine 5'-diphospho)-2-C-methyl-D-erythritol + ATP <=> 2-Phospho-4-(cytidine 5'-diphospho)-2-C-methyl-D-erythritol + ADP (R05634, EC 2.7.1.148). Catalysed by 4-diphosphocytidyl-2-C-methyl-D-erythritol kinase: ispE (HU739_024425).
(5) 2-Phospho-4-(cytidine 5'-diphospho)-2-C-methyl-D-erythritol => 2-C-Methyl-D-erythritol 2,4-cyclodiphosphate. 2-Phospho-4-(cytidine 5'-diphospho)-2-C-methyl-D-erythritol <=> 2-C-Methyl-D-erythritol 2,4-cyclodiphosphate + CMP (R05637, EC 4.6.1.12). Catalysed by 2-C-methyl-D-erythritol 2,4-cyclodiphosphate synthase: ispF (HU739_011880).
(6) 2-C-Methyl-D-erythritol 2,4-cyclodiphosphate => 1-Hydroxy-2-methyl-2-butenyl 4-diphosphate. 2-C-Methyl-D-erythritol 2,4-cyclodiphosphate + 2 Reduced ferredoxin <=> 1-Hydroxy-2-methyl-2-butenyl 4-diphosphate + H2O + 2 Oxidized ferredoxin (R08689, EC 1.17.7.1). Catalysed by (E)-4-hydroxy-3-methylbut-2-enyl-diphosphate synthase: ispG (HU739_023680). Alternatively: 1-Hydroxy-2-methyl-2-butenyl 4-diphosphate + H2O + Oxidized flavodoxin <=> 2-C-Methyl-D-erythritol 2,4-cyclodiphosphate + Reduced flavodoxin (R10859, EC 1.17.7.3). Catalysed by (E)-4-hydroxy-3-methylbut-2-enyl-diphosphate synthase: ispG.
(7) 1-Hydroxy-2-methyl-2-butenyl 4-diphosphate => Isopentenyl diphosphate. 1-Hydroxy-2-methyl-2-butenyl 4-diphosphate + 2 Reduced ferredoxin + 2 H+ <=> Isopentenyl diphosphate + 2 Oxidized ferredoxin + H2O (R05884, EC 1.17.7.4). Catalysed by 4-hydroxy-3-methylbut-2-en-1-yl diphosphate reductase: ispH (HU739_024965).
(8) Isopentenyl diphosphate <=> Dimethylallyl diphosphate. Reaction R01123.

## C10-C20 isoprenoid biosynthesis, bacteria (module M00364, partly present)
(1) Dimethylallyl diphosphate + Isopentenyl diphosphate => Geranyl diphosphate. Dimethylallyl diphosphate + Isopentenyl diphosphate <=> Diphosphate + Geranyl diphosphate (R01658, EC 2.5.1.1). Catalysed by geranylgeranyl diphosphate synthase, type II: ispA (HU739_025720).
(2) Geranyl diphosphate + Isopentenyl diphosphate => trans,trans-Farnesyl diphosphate. Geranyl diphosphate + Isopentenyl diphosphate <=> Diphosphate + trans,trans-Farnesyl diphosphate (R02003, EC 2.5.1.10). Catalysed by geranylgeranyl diphosphate synthase, type II: ispA.
(3) trans,trans-Farnesyl diphosphate + Isopentenyl diphosphate => Geranylgeranyl diphosphate. trans,trans-Farnesyl diphosphate + Isopentenyl diphosphate <=> Diphosphate + Geranylgeranyl diphosphate (R02061, EC 2.5.1.29). Catalysed by geranylgeranyl diphosphate synthase, type II: ispA.

## Further reactions
* Acetyl-CoA <=> Acetoacetyl-CoA. 2 Acetyl-CoA <=> CoA + Acetoacetyl-CoA (R00238, EC 2.3.1.9). Catalysed by acetyl-CoA C-acetyltransferase: HU739_004560, HU739_007175, HU739_008895, HU739_014255.
* trans-Anhydromevalonate 5-phosphate => Isopentenyl phosphate. trans-Anhydromevalonate 5-phosphate <=> Isopentenyl phosphate + CO2 (R12895, EC 4.1.1.126). Catalysed by flavin prenyltransferase: ubiX (HU739_025600).
* 1-Hydroxy-2-methyl-2-butenyl 4-diphosphate => Dimethylallyl diphosphate. Dimethylallyl diphosphate + 2 Oxidized ferredoxin + H2O <=> 1-Hydroxy-2-methyl-2-butenyl 4-diphosphate + 2 Reduced ferredoxin + 2 H+ (R08210, EC 1.17.7.4). Catalysed by 4-hydroxy-3-methylbut-2-en-1-yl diphosphate reductase: ispH.
* trans,trans-Farnesyl diphosphate => di-trans,poly-cis-Undecaprenyl diphosphate. trans,trans-Farnesyl diphosphate + 8 Isopentenyl diphosphate <=> di-trans,poly-cis-Undecaprenyl diphosphate + 8 Diphosphate (R06447, EC 2.5.1.31). Catalysed by undecaprenyl diphosphate synthase: uppS (HU739_011990).
* trans,trans-Farnesyl diphosphate => all-trans-Octaprenyl diphosphate. trans,trans-Farnesyl diphosphate + 5 Isopentenyl diphosphate <=> all-trans-Octaprenyl diphosphate + 5 Diphosphate (R09248, EC 2.5.1.90). Catalysed by octaprenyl-diphosphate synthase: HU739_025025.
